plant sterol biosynthesis II

Organism: Brassica oleracea var. capitata
Source: Boleracea_capitataCyc enzyme list, placed on PMN pathways by enzyme name (computationally predicted pathway/genome database)

Steps:
[epoxysqualene biosynthesis]
1. 2 (2E,6E)-farnesyl diphosphate + NAD(P)H + H+ <=> squalene + 2 diphosphate + NAD(P)+ (EC 2.5.1.21; RXN-13162)
   enzyme: squalene synthase, encoded by Bol026669, Bol034675, Bol013683
2. squalene + dioxygen + a reduced [NADPH-hemoprotein reductase] => (3S)-2,3-epoxy-2,3-dihydrosqualene + H2O + an oxidized [NADPH-hemoprotein reductase] (EC 1.14.14.17; SQUALENE-MONOOXYGENASE-RXN)
   enzyme: squalene,NADPH:oxygen oxidoreductase (2,3-epoxidizing), encoded by Bol044815, Bol006982, Bol009955, Bol036210, Bol016482, Bol016479, Bol016481, Bol016483, Bol022452, Bol022453, Bol028891
3. (3S)-2,3-epoxy-2,3-dihydrosqualene => cycloartenol (EC 5.4.99.8; CYCLOARTENOL-SYNTHASE-RXN)
   enzyme: cycloartenol synthase, encoded by Bol037288, Bol042555
4. cycloartenol + 2 ferrocytochrome b5 + dioxygen + 2 H+ => 4α-hydroxymethyl,4β,14α-dimethyl-9β,19-cyclo-5α-cholest-24-en-3β-ol + 2 ferricytochrome b5 + H2O (EC 1.14.13; RXN-11946)
   no enzyme is linked to this step in the database
5. 4α-hydroxymethyl,4β,14α-dimethyl-9β,19-cyclo-5α-cholest-24-en-3β-ol + 2 ferrocytochrome b5 + dioxygen + 2 H+ => 4α-formyl,4β,14α-dimethyl-9β,19-cyclo-5α-cholest-24-en-3β-ol + 2 ferricytochrome b5 + 2 H2O (EC 1.14.13; RXN-11947)
   no enzyme is linked to this step in the database
6. 4α-formyl,4β,14α-dimethyl-9β,19-cyclo-5α-cholest-24-en-3β-ol + 2 ferrocytochrome b5 + dioxygen + H+ => 4α-carboxy,4β,14α-dimethyl-9β,19-cyclo-5α-cholest-24-en-3β-ol + 2 ferricytochrome b5 + H2O (EC 1.14.13; RXN-11948)
   no enzyme is linked to this step in the database
7. 4α-carboxy,4β,14α-dimethyl-9β,19-cyclo-5α-cholest-24-en-3β-ol + NAD+ => 4α,14α-dimethyl-9β,19-cyclo-5α-cholest-24-en-3-one + NADH + CO2 (EC 1.1.1; RXN-11949)
   no enzyme is linked to this step in the database
8. 2 H+ + 2 NADPH + 4α,14α-dimethyl-9β,19-cyclo-5α-cholest-24-en-3-one => 2 NADP+ + 2 4α,14α-dimethyl-9β,19-cyclo-5α-cholest-24-en-3β-ol (EC 1.1.1; RXN-11950)
   no enzyme is linked to this step in the database
9. 4α,14α-dimethyl-9β,19-cyclo-5α-cholest-24-en-3β-ol => 4α,14α-dimethyl-5α-cholesta-8,24-dien-3β-ol (EC 5.5.1; RXN-11876)
   no enzyme is linked to this step in the database
10. 4α,14α-dimethyl-5α-cholesta-8,24-dien-3β-ol + 3 dioxygen + 3 reduced [NADPH-hemoprotein reductase] => 4α-methyl-5α-cholesta-8,14,24-trien-3β-ol + formate + 4 H2O + 3 oxidized [NADPH-hemoprotein reductase] + H+ (EC 1.14.14.154; RXN-11881)
   no enzyme is linked to this step in the database
11. 4α-methyl-5α-cholesta-8,14,24-trien-3β-ol + NADPH + H+ => 4α-methyl-zymosterol + NADP+ (EC 1.3.1; RXN-11878)
   no enzyme is linked to this step in the database
12. 4α-methyl-zymosterol <=> 4α-methyl-5α-cholesta-7,24-dien-3β-ol (EC 5.3.3.5; RXN-11884)
   no enzyme is linked to this step in the database
13. 4α-methyl-5α-cholesta-7,24-dien-3β-ol + dioxygen + 2 ferrocytochrome b5 + 2 H+ => 4α-hydroxymethyl-5α-cholesta-7,24-dien-3β-ol + 2 ferricytochrome b5 + H2O (EC 1.14.13; RXN-11956)
   no enzyme is linked to this step in the database
14. 4α-hydroxymethyl-5α-cholesta-7,24-dien-3β-ol + dioxygen + 2 ferrocytochrome b5 + 2 H+ => 4α-formyl-5α-cholesta-7,24-dien-3β-ol + 2 ferricytochrome b5 + 2 H2O (EC 1.14.13; RXN-11957)
   no enzyme is linked to this step in the database
15. 4α-formyl-5α-cholesta-7,24-dien-3β-ol + dioxygen + 2 ferrocytochrome b5 + H+ => 4α-carboxy-5α-cholesta-7,24-dien-3β-ol + 2 ferricytochrome b5 + H2O (EC 1.14.13; RXN-11958)
   no enzyme is linked to this step in the database
16. 4α-carboxy-5α-cholesta-7,24-dien-3β-ol + NAD+ => 5α-cholesta-7,24-dien-3-one + NADH + CO2 (EC 1.1.1.eh; RXN-11959)
   no enzyme is linked to this step in the database
17. 2 H+ + 2 NADPH + 5α-cholesta-7,24-dien-3-one => 2 NADP+ + 2 5α-cholesta-7,24-dien-3β-ol (EC 1.1.1; RXN-11961)
   no enzyme is linked to this step in the database
18. 5α-cholesta-7,24-dien-3β-ol + 2 ferrocytochrome b5 + dioxygen + 2 H+ => 7-dehydrodesmosterol + 2 ferricytochrome b5 + 2 H2O (EC 1.14.19.20; RXN-11887)
   no enzyme is linked to this step in the database
19. 7-dehydrodesmosterol + NADPH + H+ => desmosterol + NADP+ (EC 1.3.1.21; RXN66-27)
   no enzyme is linked to this step in the database
20. desmosterol + NADPH + H+ => cholesterol + NADP+ (EC 1.3.1.72; RXN66-28)
   no enzyme is linked to this step in the database

Genes (16): Bol026669, Bol034675, Bol013683, Bol044815, Bol006982, Bol009955, Bol036210, Bol016482, Bol016479, Bol016481, Bol016483, Bol022452, Bol022453, Bol028891, Bol037288, Bol042555

Identifier: PWY-6663
Synonyms: cholesterol biosynthesis IV (plants)
Pathway class: Triterpenoid Biosynthesis; Sterol Biosynthesis
Sub-pathways: epoxysqualene biosynthesis
Linked pathways: (2E,6E)-farnesyl diphosphate -> trans, trans-farnesyl diphosphate biosynthesis
Evidence in the reference record: computational

Summary (from the reference record of this pathway):
General Background Sterols are isoprenoid-derived molecules that have essential functions in eukaryotes in general, and in higher plants in particular. In vertebrates cholesterol is by far the major sterol, whereas a mixture of various sterols is present in higher plants: sitosterol (usually predominant), stigmasterol, campesterol, isofucosterol, brassicasterol and cholesterol. Sterols are present in three forms: free sterols (the major form with a free 3β-hydroxyl), steryl esters and steryl glucosides. Free sterols are integral components of the membrane lipid bilayer and thus interact with some molecular species of phosphoglycero(sphingo) lipids. The extent of this interaction plays a functional role in the regulation of membrane fluidity and permeability. Sterols have also been shown to play important roles in embryonic development of vertebrates and the formation of membrane microdomains (rafts), which may constitute signaling centers for multiple pathways [PMID 11278759]. Finally, sterols are precursors of compounds with a high physiological activity such as brassinosteroids, an important class of plant hormones involved in growth and development [PMID 8602526], ecdysteroids in invertebrates [PMID 7791536] and plants, and antheridiol and oogoniols, sexual pheromones of aquatic fungi belonging to the saprolegniale class [PMID 1913877]. In plants: There is evidence that cholesterol is made in small amounts in Arabidopsis [PMID 12215500, 11319028] and pea [PMID 10198111] under normal conditions, though it may be present at higher levels in some members of the Solanaceae family [PMID 15377227, 12692338], such as potato [PMID 12692338]. In Arabidopsis this level rises when upstream enzymatic activities are disrupted [PMID 12215500, 11319028, 15078327, 12100483]. While our knowledge of the major sterol biosynthesis pathway in plants (see plant sterol biosynthesis I) has benefitted greatly from the study of Arabidopsis thaliana and the accumulated intermediates that form when key biosynthetic enzymes are inactivated through mutation, this research has not fully clarified the path of cholesterol biosynthesis in this species. Similar questions remain about the biosynthesis of cholesterol in other plant species. For example, alternative pathways that utilize lanosterol may exist [PMID 19139393]. However, the steps depicted in this pathway involve the same sequence of enzymatic modifications described in plant sterol biosynthesis I and may involve many of the same enzymes.
